Protein biosynthesis > organelle machinery > translation elongation > elongation factor (EF-G)
Solanum lycopersicum, MapMan bin assignment (MapMan store resource 539)

Identifier: 17.6.4.3
Parent bin: Protein biosynthesis > organelle machinery > translation elongation

Genes assigned to this bin (2):
- LOC101245683 (elongation factor G, chloroplastic)
- Solyc01g090690
